Nonribosomal peptide structures - Bacillus cabrialesii
KEGG pathway bcab01054
Organism: Bacillus cabrialesii (Prokaryotes > Bacteria > Bacilli > Bacillus)
Genes are placed on KEGG's reference pathway by orthology. The organism may not use every step.
Class: Metabolism > Metabolism of terpenoids and polyketides

## Genes
srfAA (EFK13_02160): surfactin non-ribosomal peptide synthetase SrfAA [K15654]
srfAC (EFK13_02185): surfactin non-ribosomal peptide synthetase SrfAC [K15656]
EFK13_10130: amino acid adenylation domain-containing protein [K15666]
EFK13_10125: amino acid adenylation domain-containing protein [K15667]
EFK13_10120: amino acid adenylation domain-containing protein [K15668]
EFK13_10140: amino acid adenylation domain-containing protein [K15664]
EFK13_10135: non-ribosomal peptide synthetase [K15665]
